MapMan bin: Phytohormone action > abscisic acid > biosynthesis
Species: Glycine max
Database: MapMan bin assignment (MapMan store resource 533)
Identifier: 11.1.1
Parent bin: Phytohormone action > abscisic acid
Child terms with annotated genes: Phytohormone action > abscisic acid > biosynthesis > zeaxanthin epoxidase (ABA1) (4); Phytohormone action > abscisic acid > biosynthesis > neoxanthin synthase (ABA4) (3); Phytohormone action > abscisic acid > biosynthesis > neoxanthin biosynthesis cofactor (NXD1) (1); Phytohormone action > abscisic acid > biosynthesis > neoxanthin cleavage protein (3); Phytohormone action > abscisic acid > biosynthesis > xanthoxin oxidase (ABA2) (2); Phytohormone action > abscisic acid > biosynthesis > xanthoxin oxidase molybdopterin sulfurase (ABA3) (1); Phytohormone action > abscisic acid > biosynthesis > abscisic aldehyde oxidase (3)

Phytohormone action > abscisic acid > biosynthesis > zeaxanthin epoxidase (ABA1) (4):
ZEP, LOC100820171, LOC100778602, glyma.01g186200

Phytohormone action > abscisic acid > biosynthesis > neoxanthin synthase (ABA4) (3):
glyma.08g365700, LOC100305914, LOC100806791

Phytohormone action > abscisic acid > biosynthesis > neoxanthin biosynthesis cofactor (NXD1) (1):
- LOC100306249 (protein NEOXANTHIN-DEFICIENT 1)

Phytohormone action > abscisic acid > biosynthesis > neoxanthin cleavage protein (3):
LOC100814399, NCED2, LOC100780284

Phytohormone action > abscisic acid > biosynthesis > xanthoxin oxidase (ABA2) (2):
- LOC100801691 (xanthoxin dehydrogenase)
- LOC100786658 (xanthoxin dehydrogenase)

Phytohormone action > abscisic acid > biosynthesis > xanthoxin oxidase molybdopterin sulfurase (ABA3) (1):
LOC100787334

Phytohormone action > abscisic acid > biosynthesis > abscisic aldehyde oxidase (3):
- LOC100781113 (abscisic-aldehyde oxidase)
- LOC100781659 (abscisic-aldehyde oxidase)
- LOC100812604 (abscisic-aldehyde oxidase)
